Organism: Labrus bergylta. Proteins placed by automatic annotation (unreviewed entries).

Member: sphingomyelin phosphodiesterase (EC 3.1.4.12). Genes: ENSLBEG00000006698.1 (A0A3Q3EN08)
  a sphingomyelin + H2O = phosphocholine + an N-acylsphing-4-enine + H(+) [RHEA:19253]
  an N-(acyl)-sphingosylphosphocholine + H2O = an N-acyl-sphingoid base + phosphocholine + H(+) [RHEA:45300]
  1-O-octadecyl-sn-glycero-3-phosphocholine + H2O = 1-O-octadecyl-sn-glycerol + phosphocholine + H(+) [RHEA:39923]
  a sphingosylphosphocholine + H2O = a sphingoid base + phosphocholine + H(+) [RHEA:45296]
  1-hexadecanoyl-sn-glycero-3-phosphocholine + H2O = 1-hexadecanoyl-sn-glycerol + phosphocholine + H(+) [RHEA:41119]
  N-(hexadecanoyl)-sphing-4-enine-1-phosphocholine + H2O = N-hexadecanoylsphing-4-enine + phosphocholine + H(+) [RHEA:45644]
  N-(15Z-tetracosenoyl)sphing-4-enine-1-phosphocholine + H2O = N-(15Z-tetracosenoyl)-sphing-4-enine + phosphocholine + H(+) [RHEA:45320]
  N-(tetracosanoyl)-sphing-4-enine-1-phosphocholine + H2O = N-tetracosanoyl-sphing-4-enine + phosphocholine + H(+) [RHEA:45324]
Member: sphingomyelin phosphodiesterase (EC 3.1.4.12). Genes: ENSLBEG00000000634.1 (A0A3Q3E165)
  a sphingomyelin + H2O = phosphocholine + an N-acylsphing-4-enine + H(+) [RHEA:19253]
  N-(hexadecanoyl)-sphing-4-enine-1-phosphocholine + H2O = N-hexadecanoylsphing-4-enine + phosphocholine + H(+) [RHEA:45644]
Member: ceramidase (EC 3.5.1.23). Genes: ENSLBEG00000011413.1 (A0A3Q3F496), ENSLBEG00000021889.1 (A0A3Q3G7R9), ENSLBEG00000026776.1 (A0A3Q3GNX7)
  an N-acylsphing-4-enine + H2O = sphing-4-enine + a fatty acid [RHEA:20856]
  N-(9Z-octadecenoyl)-sphing-4-enine + H2O = sphing-4-enine + (9Z)-octadecenoate [RHEA:41299]
  an N-acylsphinganine + H2O = sphinganine + a fatty acid [RHEA:33551]
Member. Genes: ENSLBEG00000003440.1 (A0A3Q3EAT9), ENSLBEG00000004781.1 (A0A3Q3EFV5), ENSLBEG00000010442.1 (A0A3Q3F1Q7), ENSLBEG00000011788.1 (A0A3Q3F5L6), ENSLBEG00000014373.1 (A0A3Q3FGN7), ENSLBEG00000015169.1 (A0A3Q3FL43), ENSLBEG00000020633.1 (A0A3Q3G6C8), ENSLBEG00000026082.1 (A0A3Q3GMX0), ENSLBEG00000026958.1 (A0A3Q3GRE8), ENSLBEG00000005164.1 (A0A3Q3LCQ6)
  sphinganine + octadecanoyl-CoA = N-(octadecanoyl)-sphinganine + CoA + H(+) [RHEA:36547]
Member. Genes: ENSLBEG00000019387.1 (A0A3Q3FXE5)
  N-(9Z-octadecenoyl)-sphing-4-enine + UDP-alpha-D-xylose = beta-D-xylosyl-(1<->1')-N-(9Z-octadecenoyl)-sphing-4-enine + UDP + H(+) [RHEA:70247]
  UDP-alpha-D-xylose + an N-acylsphing-4-enine = a beta-D-xylosyl-(1<->1')-N-acylsphing-4-enine + UDP + H(+) [RHEA:70243]
Other members. Genes: ENSLBEG00000004865.1 (A0A3Q3EJQ5), ENSLBEG00000022176.1 (A0A3Q3N5T6)

Pathway: sphingolipid metabolism (lipid metabolism) in Labrus bergylta.
